3-deoxy-D-manno-octulosonate biosynthesis in Shewanella atlantica

Class: Carbohydrate biosynthesis. Proteins placed by automatic annotation (unreviewed entries).

Sub-pathway: 3-deoxy-D-manno-octulosonate from D-ribulose 5-phosphate
Step 2 of 3: 3-deoxy-8-phosphooctulonate synthase (EC 2.5.1.55). Genes: kdsA (EKG39_11190, A0A3S0IFU7)
  D-arabinose 5-phosphate + phosphoenolpyruvate + H2O = 3-deoxy-alpha-D-manno-2-octulosonate-8-phosphate + phosphate [RHEA:14053]
